Organism: Glycine max
Source: MapMan bin assignment (PLAZA 5.0)

RRNA (71):
- Glyma.03G254200
- Glyma.17G179900
- Glyma.20G182966
- LOC100305817 (uncharacterized LOC100305817)
- LOC100306376 (H/ACA ribonucleoprotein complex subunit 3-like protein)
- LOC100500467 (H/ACA ribonucleoprotein complex subunit 3-like protein)
- LOC100527125 (uncharacterized LOC100527125)
- LOC100527300 (uncharacterized LOC100527300)
- LOC100527424 (uncharacterized LOC100527424)
- LOC100775301 (probable nucleolar protein 5-2)
- LOC100775314 (polynucleotide 5'-hydroxyl-kinase NOL9)
- LOC100775513 (uncharacterized LOC100775513)
- LOC100778285 (DEAD-box ATP-dependent RNA helicase 57)
- LOC100778940 (ankyrin repeat and SAM domain-containing protein 6)
- LOC100779446 (nucleolar protein 56)
- LOC100779633 (U3 small nucleolar RNA-associated protein 25)
- LOC100779929 (nucleolin 1)
- LOC100780381 (ribosomal RNA small subunit methyltransferase, chloroplastic)
- LOC100780706 (H/ACA ribonucleoprotein complex subunit 4)
- LOC100780739 (pumilio homolog 24)
- LOC100782798 (rRNA-processing protein FCF1 homolog)
- LOC100784706 (ankyrin repeat and SAM domain-containing protein 6)
- LOC100784721 (probable nucleolar protein 5-2)
- LOC100785714 (RNA-binding NOB1-like protein)
- LOC100786132 (nucleolin 1)
- LOC100786384 (uncharacterized LOC100786384)
- LOC100786901 (ribosomal RNA small subunit methyltransferase)
- LOC100788688 (rRNA 2'-O-methyltransferase fibrillarin 2)
- LOC100788981 (putative H/ACA ribonucleoprotein complex subunit 1-like protein 1)
- LOC100789137 (rRNA 2'-O-methyltransferase fibrillarin 2)
- LOC100789443 (uncharacterized LOC100789443)
- LOC100789712 (protein gar2)
- LOC100790726 (ribosomal RNA small subunit methyltransferase, chloroplastic)
- LOC100790908 (ribosomal RNA small subunit methyltransferase, mitochondrial)
- LOC100792488 (rRNA-processing protein FCF1 homolog)
- LOC100792606 (18S rRNA (guanine-N(7))-methyltransferase RID2)
- LOC100792985 (NKAP-like protein)
- LOC100793271 (polynucleotide 5'-hydroxyl-kinase NOL9)
- LOC100794470 (nucleolar protein 56)
- LOC100794875 (ankyrin repeat and SAM domain-containing protein 6)
- LOC100796135
- LOC100796844 (uncharacterized LOC100796844)
- LOC100797199 (uncharacterized LOC100797199)
- LOC100797218
- LOC100797625 (rRNA 2'-O-methyltransferase fibrillarin 2)
- LOC100797887
- LOC100797960 (pumilio homolog 23)
- LOC100798373 (ribosomal RNA processing protein 1 homolog)
- LOC100798821 (NF-kappa-B-activating protein)
- LOC100798912 (NHP2-like protein 1)
- LOC100799823 (putative H/ACA ribonucleoprotein complex subunit 1-like protein 1)
- LOC100800291 (RNA-binding NOB1-like protein)
- LOC100800969 (DEAD-box ATP-dependent RNA helicase 57)
- LOC100801198 (uncharacterized LOC100801198)
- LOC100802777 (uncharacterized LOC100802777)
- LOC100806355 (H/ACA ribonucleoprotein complex subunit 4)
- LOC100808046 (putative ribosomal large subunit pseudouridine synthase SVR1, chloroplastic)
- LOC100810500 (U3 small nucleolar RNA-associated protein 25)
- LOC100813522 (ribosomal RNA small subunit methyltransferase, mitochondrial)
- LOC100813838 (rRNA-processing protein FCF1 homolog)
- LOC100814656 (rRNA 2'-O-methyltransferase fibrillarin 2)
- LOC100815506 (nucleolar protein 56)
- LOC100815996 (pumilio homolog 24)
- LOC100817627 (NHP2-like protein 1)
- LOC100818392 (polynucleotide 5'-hydroxyl-kinase NOL9)
- LOC100818525 (uncharacterized LOC100818525)
- LOC100818579 (polynucleotide 5'-hydroxyl-kinase NOL9)
- LOC100819707 (S-adenosylmethionine-dependent methyltransferases superfamily protein)
- LOC102660668 (H/ACA ribonucleoprotein complex non-core subunit NAF1)
- LOC102661630 (H/ACA ribonucleoprotein complex non-core subunit NAF1)
- LOC102664796 (nucleolin 1)

Large ribosomal subunit (325):
Glyma.01G140102, Glyma.03G055500, Glyma.03G234900, Glyma.05G088850, Glyma.05G088902, Glyma.05G088952, Glyma.06G038800, Glyma.06G207400, Glyma.08G307702, Glyma.09G110800, Glyma.10G080050, Glyma.11G148802, Glyma.11G172610, Glyma.12G138702, Glyma.16G036200, Glyma.16G098600, Glyma.16G208500, Glyma.17G081125, Glyma.18G029200, Glyma.20G073900, Glyma.20G085400, LOC100305462, LOC100305473, LOC100305488, LOC100305489,
LOC100305544, LOC100305550, LOC100305556, LOC100305583, LOC100305604, LOC100305619, LOC100305629, LOC100305661, LOC100305671, LOC100305677, LOC100305682, LOC100305707, LOC100305777, LOC100305798, LOC100305912, LOC100305936, LOC100305958, LOC100305997, LOC100306000, LOC100306009, LOC100306052, LOC100306058, LOC100306077, LOC100306120, LOC100306153,
LOC100306174, LOC100306213, LOC100306264, LOC100306301, LOC100306305, LOC100306335, LOC100306365, LOC100306401, LOC100306503, LOC100306596, LOC100306624, LOC100306626, LOC100306699, LOC100499680, LOC100499685, LOC100499707, LOC100499714, LOC100499715, LOC100499742, LOC100499746, LOC100499761, LOC100499766, LOC100499784, LOC100499789, LOC100499846,
LOC100499850, LOC100499863, LOC100499874, LOC100499875, LOC100499882, LOC100499883, LOC100499889, LOC100499920, LOC100499921, LOC100499931, LOC100499935, LOC100499946, LOC100499952, LOC100499963, LOC100499978, LOC100500005, LOC100500011, LOC100500022, LOC100500043, LOC100500046, LOC100500064, LOC100500073, LOC100500079, LOC100500108, LOC100500145,
LOC100500164, LOC100500171, LOC100500189, LOC100500331, LOC100500446, LOC100526979, LOC100527007, LOC100527190, LOC100527246, LOC100527275, LOC100527293, LOC100527385, LOC100527501, LOC100527632, LOC100527681, LOC100527698, LOC100527725, LOC100527754, LOC100527763, LOC100527779, LOC100527796, LOC100527838, LOC100527860, LOC100527895, LOC100775257,
LOC100775472, LOC100775499, LOC100775705, LOC100775776, LOC100776136, LOC100776352, LOC100776662, LOC100777028, LOC100777189, LOC100777196, LOC100777391, LOC100777482, LOC100777602, LOC100777933, LOC100778013, LOC100778077, LOC100778137, LOC100778548, LOC100778713, LOC100778780, LOC100779071, LOC100779148, LOC100779362, LOC100779764, LOC100779884,
LOC100779956, LOC100781028, LOC100781114, LOC100781302, LOC100782333, LOC100782398, LOC100782432, LOC100782902, LOC100783709, LOC100783829, LOC100784033, LOC100784101, LOC100784543, LOC100784654, LOC100784830, LOC100785061, LOC100785073, LOC100785191, LOC100785331, LOC100785356, LOC100785534, LOC100785591, LOC100785668, LOC100785698, LOC100785915,
LOC100785976, LOC100786189, LOC100786299, LOC100786692, LOC100786828, LOC100787024, LOC100787561, LOC100787764, LOC100787986, LOC100788381, LOC100788649, LOC100788996, LOC100789419, LOC100789561, LOC100789690, LOC100789776, LOC100789845, LOC100789948, LOC100790071, LOC100791194, LOC100791195, LOC100791506, LOC100791657, LOC100791682, LOC100791687,
LOC100791823, LOC100791962, LOC100791968, LOC100792174, LOC100792206, LOC100792317, LOC100792324, LOC100793564, LOC100793676, LOC100793713, LOC100793982, LOC100794110, LOC100794617, LOC100794797, LOC100794821, LOC100795041, LOC100795311, LOC100795507, LOC100795924, LOC100796037, LOC100796317, LOC100796328, LOC100796438, LOC100796712, LOC100796851,
LOC100797399, LOC100797497, LOC100797857, LOC100798197, LOC100798230, LOC100798254, LOC100798311, LOC100798324, LOC100799024, LOC100799026, LOC100799283, LOC100799485, LOC100800228, LOC100800352, LOC100800463, LOC100800781, LOC100800784, LOC100800809, LOC100801450, LOC100801539, LOC100801671, LOC100801741, LOC100802137, LOC100802185, LOC100802235,
LOC100802667, LOC100802669, LOC100803186, LOC100803210, LOC100803648, LOC100804776, LOC100805013, LOC100805669, LOC100805868, LOC100805957, LOC100806030, LOC100806260, LOC100806784, LOC100806786, LOC100807160, LOC100807176, LOC100808497, LOC100808580, LOC100808592, LOC100809343, LOC100809681, LOC100809899, LOC100810082, LOC100810086, LOC100810108,
LOC100810310, LOC100810517, LOC100810611, LOC100810835, LOC100811498, LOC100811636, LOC100811654, LOC100811720, LOC100811859, LOC100812311, LOC100812386, LOC100813255, LOC100813340, LOC100813342, LOC100813909, LOC100814010, LOC100814276, LOC100814566, LOC100814855, LOC100815023, LOC100815571, LOC100816020, LOC100816536, LOC100816734, LOC100817491,
LOC100817523, LOC100817659, LOC100817746, LOC100817943, LOC100817971, LOC100818236, LOC100818263, LOC100818289, LOC100818410, LOC100818497, LOC100818682, LOC100818819, LOC100818880, LOC100819132, LOC100819142, LOC100819391, LOC100819609, LOC100819636, LOC100819731, LOC102662801, LOC102663906, LOC102669841, LOC547816, RPL2, RPL37

Small ribosomal subunit (225):
Glyma.01G104900, Glyma.04G211900, Glyma.05G038000, Glyma.06G113700, Glyma.07G219500, Glyma.10G187200, Glyma.11G001432, Glyma.11G032800, Glyma.11G115400, Glyma.11G151706, Glyma.14G065100, Glyma.17G142060, Glyma.17G147100, Glyma.18G236167, Glyma.18G236233, LOC100305476, LOC100305484, LOC100305568, LOC100305587, LOC100305645, LOC100305663, LOC100305687, LOC100305706, LOC100305898, LOC100306064,
LOC100306226, LOC100306279, LOC100306318, LOC100306357, LOC100306361, LOC100306473, LOC100306474, LOC100306566, LOC100306646, LOC100499657, LOC100499665, LOC100499673, LOC100499723, LOC100499737, LOC100499757, LOC100499758, LOC100499772, LOC100499781, LOC100499800, LOC100499804, LOC100499810, LOC100499852, LOC100499862, LOC100499910, LOC100499912,
LOC100499922, LOC100499937, LOC100500000, LOC100500013, LOC100500017, LOC100500087, LOC100500093, LOC100500094, LOC100500112, LOC100500179, LOC100500186, LOC100500445, LOC100500684, LOC100526905, LOC100527036, LOC100527325, LOC100527516, LOC100527579, LOC100527642, LOC100527647, LOC100527664, LOC100527680, LOC100527843, LOC100527854, LOC100527911,
LOC100775561, LOC100775810, LOC100776157, LOC100776345, LOC100776354, LOC100776399, LOC100776641, LOC100777379, LOC100778205, LOC100778939, LOC100779287, LOC100779794, LOC100780604, LOC100780867, LOC100781093, LOC100781750, LOC100781822, LOC100782389, LOC100782821, LOC100783244, LOC100784007, LOC100784140, LOC100784307, LOC100784649, LOC100784865,
LOC100784958, LOC100785402, LOC100785758, LOC100785807, LOC100786325, LOC100786559, LOC100786575, LOC100786733, LOC100786818, LOC100787077, LOC100787234, LOC100788055, LOC100788626, LOC100789490, LOC100789867, LOC100790098, LOC100790163, LOC100790570, LOC100791227, LOC100792186, LOC100792949, LOC100793149, LOC100793629, LOC100793853, LOC100794686,
LOC100794937, LOC100795045, LOC100795086, LOC100795220, LOC100795420, LOC100795581, LOC100796694, LOC100796965, LOC100797105, LOC100797494, LOC100797607, LOC100797745, LOC100797787, LOC100798087, LOC100798516, LOC100798597, LOC100798674, LOC100798946, LOC100799156, LOC100799973, LOC100800507, LOC100800747, LOC100800815, LOC100800955, LOC100801194,
LOC100801408, LOC100801792, LOC100802524, LOC100802650, LOC100802918, LOC100802940, LOC100803006, LOC100803239, LOC100803556, LOC100803623, LOC100803810, LOC100803850, LOC100804060, LOC100804076, LOC100804223, LOC100804765, LOC100805318, LOC100805469, LOC100805519, LOC100805612, LOC100806023, LOC100806066, LOC100806692, LOC100806820, LOC100807649,
LOC100808705, LOC100808747, LOC100808790, LOC100809054, LOC100809096, LOC100810363, LOC100810569, LOC100810701, LOC100811085, LOC100811336, LOC100811431, LOC100812117, LOC100812132, LOC100812671, LOC100812699, LOC100812921, LOC100813093, LOC100813170, LOC100813273, LOC100814599, LOC100814677, LOC100815850, LOC100816732, LOC100816874, LOC100817094,
LOC100817306, LOC100817428, LOC100817724, LOC100817753, LOC100817876, LOC100817888, LOC100818200, LOC100818292, LOC100818730, LOC100819000, LOC100819036, LOC100819067, LOC100819697, LOC100820144, LOC100820352, LOC100820428, LOC102668105, LOC106797809, LOC547645, LOC547868, LOC548014, LOC548053, RPS11, RPS13, RPS6

Assembly (2):
LOC100778113, LOC100781879

MapMan bin: Protein biosynthesis > ribosome biogenesis
Identifier: 17.1
Parent bin: Protein biosynthesis
Child terms with annotated genes: Protein biosynthesis > ribosome biogenesis > rRNA biosynthesis (71); Protein biosynthesis > ribosome biogenesis > large ribosomal subunit (LSU) (325); Protein biosynthesis > ribosome biogenesis > small ribosomal subunit (SSU) (225); Protein biosynthesis > ribosome biogenesis > ribosome assembly (2)
